Organism: Azospirillum lipoferum. Proteins placed by automatic annotation (unreviewed entries).

Member: phosphogluconate dehydratase (EC 4.2.1.12). Genes: edd (FZ942_22535, A0A5A9GI71)
  6-phospho-D-gluconate = 2-dehydro-3-deoxy-6-phospho-D-gluconate + H2O [RHEA:17277]

Pathway: Entner-Doudoroff pathway (carbohydrate metabolism) in Azospirillum lipoferum.
